A KEGG organism pathway
Organism: Aquitalea sp. USM4 (Prokaryotes > Bacteria > Betaproteobacteria > Aquitalea)
Genes are placed on KEGG's reference pathway by orthology. The organism may not use every step.

Reactions
* 3-Chloro-2-methyldienelactone => 3-Chloro-2-methylmaleylacetate. 3-Chloro-2-methyldienelactone + H2O <=> 3-Chloro-2-methylmaleylacetate (R09220, EC 3.1.1.45). Catalysed by carboxymethylenebutenolidase: DKK66_15240.
* 2-Chloro-5-methyl-cis-dienelactone => 2-Chloro-5-methylmaleylacetate. 2-Chloro-5-methyl-cis-dienelactone + H2O <=> 2-Chloro-5-methylmaleylacetate (R09222, EC 3.1.1.45). Catalysed by carboxymethylenebutenolidase: DKK66_15240.

Compounds on the reference map, across all species
Succinyl-CoA; 4-Hydroxybenzoate; Benzoate; 3,4-Dihydroxybenzoate; Benzaldehyde; Benzoyl-CoA; Benzyl alcohol; 3-Hydroxybenzoate; 4-Hydroxybenzaldehyde; Toluene; 3-Cresol; 4-Cresol; o-Cresol; 4-Sulfobenzoate; 2,3-Dihydroxytoluene; 3-Hydroxybenzaldehyde; 3-Hydroxybenzyl alcohol; 3-Methyl-cis,cis-hexadienedioate; 3-Methylmuconolactone; 4-Methylmuconolactone; Toluene-cis-dihydrodiol; Toluene-4-sulfonate; 4-Sulfobenzyl alcohol; 4-Sulfobenzaldehyde; 4-Methylcatechol; Benzylsuccinate; Benzylsuccinyl-CoA; E-Phenylitaconyl-CoA; (2S)-[(R)-Hydroxy(phenyl)methyl]succinyl-CoA; (S)-2-Benzoylsuccinyl-CoA; 2,4-Dimethylphenol; 2,4-Dichlorotoluene; 4,6-Dichloro-3-methyl-cis-1,2-dihydroxycyclohexa-3,5-diene; 4,6-Dichloro-3-methylcatechol; 3,5-Dichloro-2-methylmuconate; 2-Chloro-5-methyl-cis-dienelactone; 2-Chloro-5-methylmaleylacetate; 5-Methylmaleylacetate; 2-Methyl-3-oxoadipate; 3,5-Dichloro-2-methylmuconolactone; 3-Chloro-2-methyldienelactone; 3-Chloro-2-methylmaleylacetate; 4-Methyl-3-oxoadipate-enol-lactone; 4-Methyl-3-oxoadipate; 4-Hydroxy-3-methylbenzaldehyde; 4-Hydroxy-3-methylbenzoate; 4-Hydroxyisophthalate

The pathway described above: Toluene degradation - Aquitalea sp. USM4
KEGG pathway aqs00623
Class: Metabolism > Xenobiotics biodegradation and metabolism

Related pathways
* Benzoate degradation; Xylene degradation
